A KEGG organism pathway
Organism: Erwinia pyri (Prokaryotes > Bacteria > Enterobacteria > Erwinia)
Genes are placed on KEGG's reference pathway by orthology. The organism may not use every step.

## Reactions
  1-Hydroxymethylnaphthalene => 1-Naphthaldehyde. 1-Hydroxymethylnaphthalene + NAD+ <=> 1-Naphthaldehyde + NADH + H+ (R06917, EC 1.1.1.1). Catalysed by S-(hydroxymethyl)glutathione dehydrogenase / alcohol dehydrogenase: Q3V30_03335, Q3V30_07090, Q3V30_21930; acetaldehyde dehydrogenase / alcohol dehydrogenase: adhE (Q3V30_11220).
  (2-Naphthyl)methanol => 2-Naphthaldehyde. (2-Naphthyl)methanol + NAD+ <=> 2-Naphthaldehyde + NADH + H+ (R06927, EC 1.1.1.1). Catalysed by S-(hydroxymethyl)glutathione dehydrogenase / alcohol dehydrogenase: Q3V30_03335, Q3V30_07090, Q3V30_21930; acetaldehyde dehydrogenase / alcohol dehydrogenase: adhE.

Name of this pathway: Naphthalene degradation - Erwinia pyri
KEGG pathway epi00626
Class: Metabolism > Xenobiotics biodegradation and metabolism
